MapMan bin: Protein homeostasis > ubiquitin-proteasome system > membrane-associated protein degradation > ER-associated protein degradation (ERAD) > HRD1 E3 ubiquitin ligase complex > E2 ubiquitin-conjugating component Ubc7/13/14
Species: Populus trichocarpa
Database: MapMan bin assignment (PLAZA 5.0)
Identifier: 19.2.4.2.1.2
Parent bin: Protein homeostasis > ubiquitin-proteasome system > membrane-associated protein degradation > ER-associated protein degradation (ERAD) > HRD1 E3 ubiquitin ligase complex

Genes assigned to this bin (4):
LOC7469818 LOC7489575 LOC7469819 LOC7458153
